# Teichoic acid biosynthesis - Halarcobacter ebronensis
KEGG pathway hebr00552
Organism: Halarcobacter ebronensis (Prokaryotes > Bacteria > Campylobacterota > Halarcobacter)
Genes are placed on KEGG's reference pathway by orthology. The organism may not use every step.
Class: Metabolism > Glycan biosynthesis and metabolism

## Reactions
  di-trans,poly-cis-Undecaprenyl diphosphate => di-trans,poly-cis-Undecaprenyl phosphate. di-trans,poly-cis-Undecaprenyl diphosphate + H2O <=> di-trans,poly-cis-Undecaprenyl phosphate + Orthophosphate (R05627, EC 3.6.1.27). Catalysed by undecaprenyl-diphosphatase: bacA (AEBR_2544).
